Organism: Fusarium fujikuroi IMI 58289. Proteins placed by automatic annotation (unreviewed entries).

Sub-pathway: L-ornithine and urea from L-arginine
Step 1 of 1: arginase (EC 3.5.3.1). Genes: FFUJ_08210 (S0EH33)
  L-arginine + H2O = urea + L-ornithine [RHEA:20569]

Pathway: urea cycle (nitrogen metabolism) in Fusarium fujikuroi IMI 58289.
